Organism: Niallia taxi. Proteins placed by automatic annotation (unreviewed entries).

Other members. Genes: EM808_24780 (A0A437K4E9), EM808_24380 (A0A437K4L2)

Pathway: nitrate reduction (assimilation) (nitrogen metabolism) in Niallia taxi.
